A KEGG organism pathway
Organism: Salvia splendens (scarlet sage) (Eukaryotes > Plants > Eudicots > Mint family)
Genes are placed on KEGG's reference pathway by orthology. The organism may not use every step.

Reaction sequence 1:
1) L-Ornithine <=> L-Glutamate 5-semialdehyde. L-Ornithine + 2-Oxoglutarate <=> L-Glutamate 5-semialdehyde + L-Glutamate (R00667, EC 2.6.1.13). Catalysed by ornithine--oxo-acid transaminase: 121753544, 121759220.
2) L-Glutamate 5-semialdehyde <=> (S)-1-Pyrroline-5-carboxylate. L-Glutamate 5-semialdehyde <=> (S)-1-Pyrroline-5-carboxylate + H2O (R03314). Non-enzymatic.
3) (S)-1-Pyrroline-5-carboxylate <=> L-Proline. L-Proline + NAD+ <=> (S)-1-Pyrroline-5-carboxylate + NADH + H+ (R01248, EC 1.5.1.2). Catalysed by pyrroline-5-carboxylate reductase: 121746483, 121751126, 121767469. Alternatively: L-Proline + NADP+ <=> (S)-1-Pyrroline-5-carboxylate + NADPH + H+ (R01251, EC 1.5.1.2). Catalysed by pyrroline-5-carboxylate reductase: 121746483, 121751126, 121767469.
4) L-Proline => (S)-1-Pyrroline-5-carboxylate. L-Proline + Quinone <=> (S)-1-Pyrroline-5-carboxylate + Hydroquinone (R01253, EC 1.5.5.2). Catalysed by proline dehydrogenase: 121755417, 121757090, 121769509, 121771219, 121803261, 121807385.

Reaction sequence 2:
1) L-Glutamate => L-Glutamyl 5-phosphate. ATP + L-Glutamate <=> ADP + L-Glutamyl 5-phosphate (R00239, EC 2.7.2.11). Catalysed by delta-1-pyrroline-5-carboxylate synthetase: 121744009, 121775080, 121777350, 121789804, 121790879.
2) L-Glutamyl 5-phosphate => L-Glutamate 5-semialdehyde. L-Glutamate 5-semialdehyde + Orthophosphate + NADP+ <=> L-Glutamyl 5-phosphate + NADPH + H+ (R03313, EC 1.2.1.41). Catalysed by delta-1-pyrroline-5-carboxylate synthetase: 121744009, 121775080, 121777350, 121789804, 121790879.
3) L-Glutamate 5-semialdehyde <=> (S)-1-Pyrroline-5-carboxylate. L-Glutamate 5-semialdehyde <=> (S)-1-Pyrroline-5-carboxylate + H2O (R03314). Non-enzymatic.
4) (S)-1-Pyrroline-5-carboxylate <=> L-Proline. Reaction R01251 (121746483, 121751126, 121767469), as in step 3 of reaction sequence 1.

Reaction sequence 3 (genes listed for only part of it):
1) L-Arginine => Agmatine. L-Arginine <=> Agmatine + CO2 (R00566, EC 4.1.1.19). Catalysed by arginine decarboxylase: 121747979, 121751977, 121786384.
2) Agmatine => Putrescine. Reaction R01157. No gene is listed for this step.
3) New starting compound: S-Adenosyl-L-methionine => S-Adenosylmethioninamine. S-Adenosyl-L-methionine + H+ <=> S-Adenosylmethioninamine + CO2 (R00178, EC 4.1.1.50). Catalysed by S-adenosylmethionine decarboxylase: 121767780, 121769098, 121769800, 121769949, 121771113, 121786488, 121794936, 121795929, 121797081, 121798306, 121801168.
4) S-Adenosylmethioninamine + Putrescine => Spermidine. S-Adenosylmethioninamine + Putrescine <=> 5'-Methylthioadenosine + Spermidine (R01920, EC 2.5.1.16). Catalysed by spermidine synthase: 121766528, 121778591, 121781074, 121794742, 121801286, 121806684.

Further reactions:
  N4-Acetylaminobutanal => 4-Acetamidobutanoate. N4-Acetylaminobutanal + NAD+ + H2O <=> 4-Acetamidobutanoate + NADH + H+ (R05050, EC 1.2.1.3). Catalysed by aldehyde dehydrogenase (NAD+): 121748310, 121755808, 121756856, 121758725, 121762588, 121767169, 121769907, 121774679, 121777234, 121781063, 121786119, 121787403, 121801245, 121801869, 121811165; aldehyde dehydrogenase family 7 member A1: 121769176, 121772143, 121789974, 121797122, 121801193.
  L-Glutamate 5-semialdehyde => L-Glutamate. L-Glutamate 5-semialdehyde + NADP+ + H2O <=> L-Glutamate + NADPH + H+ (R13148, EC 1.2.1.88). Catalysed by 1-pyrroline-5-carboxylate dehydrogenase: 121748612, 121748673, 121787251.
  L-Arginine => L-Ornithine. L-Arginine + H2O <=> L-Ornithine + Urea (R00551, EC 3.5.3.1). Catalysed by arginase: 121762429, 121784549, 121793856, 121809294.
  4-Guanidinobutanamide => 4-Guanidinobutanoate. 4-Guanidinobutanamide + H2O <=> 4-Guanidinobutanoate + Ammonia (R03180, EC 3.5.1.4). Catalysed by amidase: 121746516, 121765583.
  Agmatine => N-Carbamoylputrescine. Agmatine + H2O <=> N-Carbamoylputrescine + Ammonia (R01416, EC 3.5.3.12). Catalysed by agmatine deiminase: 121747457, 121761002, 121786089.
  N-Carbamoylputrescine => Putrescine. N-Carbamoylputrescine + H2O <=> Putrescine + CO2 + Ammonia (R01152, EC 3.5.1.53). Catalysed by N-carbamoylputrescine amidase: 121740824, 121744000, 121773881, 121775965.
  4-Aminobutyraldehyde => 4-Aminobutanoate. 4-Aminobutyraldehyde + NADP+ + H2O <=> 4-Aminobutanoate + NADPH + H+ (R01986, EC 1.2.1.3). Catalysed by aldehyde dehydrogenase (NAD+): 121748310, 121755808, 121756856, 121758725, 121762588, 121767169, 121769907, 121774679, 121777234, 121781063, 121786119, 121787403, 121801245, 121801869, 121811165; aldehyde dehydrogenase family 7 member A1: 121769176, 121772143, 121789974, 121797122, 121801193.
  4-Aminobutyraldehyde => 4-Aminobutanoate. 4-Aminobutyraldehyde + NAD+ + H2O <=> 4-Aminobutanoate + NADH + H+ (R02549, EC 1.2.1.3). Catalysed by aldehyde dehydrogenase (NAD+): 121748310, 121755808, 121756856, 121758725, 121762588, 121767169, 121769907, 121774679, 121777234, 121781063, 121786119, 121787403, 121801245, 121801869, 121811165; aldehyde dehydrogenase family 7 member A1: 121769176, 121772143, 121789974, 121797122, 121801193.
  Spermidine => 4-Aminobutyraldehyde. Spermidine + Oxygen + H2O <=> 1,3-Diaminopropane + 4-Aminobutyraldehyde + Hydrogen peroxide (R01914, EC 1.5.3.14). Catalysed by polyamine oxidase: 121748844, 121753565, 121757953.
  Spermine => Spermidine. Spermine + Oxygen + H2O <=> Spermidine + 3-Aminopropanal + Hydrogen peroxide (R09076, EC 1.5.3.16, 1.5.3.17). Catalysed by spermine oxidase: 121746455, 121752720, 121805270, 121809432; polyamine oxidase: 121748844, 121753565, 121757953; polyamine oxidase: 121742052, 121744847, 121755793, 121758703, 121785048, 121785220, 121786259, 121787529.
  Spermidine => Putrescine. Spermidine + Oxygen + H2O <=> Putrescine + 3-Aminopropanal + Hydrogen peroxide (R09077, EC 1.5.3.17). Catalysed by polyamine oxidase: 121742052, 121744847, 121755793, 121758703, 121785048, 121785220, 121786259, 121787529.
  L-Glutamate 5-semialdehyde => L-Glutamate. L-Glutamate 5-semialdehyde + NAD+ + H2O <=> L-Glutamate + NADH + H+ (R00245, EC 1.2.1.88). Catalysed by 1-pyrroline-5-carboxylate dehydrogenase: 121748612, 121748673, 121787251.
  (S)-1-Pyrroline-5-carboxylate => L-Glutamate. (S)-1-Pyrroline-5-carboxylate + NAD+ + 2 H2O <=> L-Glutamate + NADH + H+ (R00707, EC 1.2.1.88). Catalysed by 1-pyrroline-5-carboxylate dehydrogenase: 121748612, 121748673, 121787251.
  L-Proline => Hydroxyproline. L-Proline + 2-Oxoglutarate + Oxygen <=> Hydroxyproline + Succinate + CO2 (R01252, EC 1.14.11.2). Catalysed by prolyl 4-hydroxylase: 121747166, 121755886, 121756432, 121756807, 121757392, 121764741, 121768631, 121770392, 121772184, 121773298, 121775299, 121775553, 121775835, 121776200, 121783399, 121795508, 121795897, 121801032, 121802020, 121808287.
  L-1-Pyrroline-3-hydroxy-5-carboxylate => Hydroxyproline. Hydroxyproline + NAD+ <=> L-1-Pyrroline-3-hydroxy-5-carboxylate + NADH + H+ (R03291, EC 1.5.1.2). Catalysed by pyrroline-5-carboxylate reductase: 121746483, 121751126, 121767469.
  L-1-Pyrroline-3-hydroxy-5-carboxylate => Hydroxyproline. Hydroxyproline + NADP+ <=> L-1-Pyrroline-3-hydroxy-5-carboxylate + NADPH + H+ (R03293, EC 1.5.1.2). Catalysed by pyrroline-5-carboxylate reductase: 121746483, 121751126, 121767469.
  L-4-Hydroxyglutamate semialdehyde => L-erythro-4-Hydroxyglutamate. L-erythro-4-Hydroxyglutamate + NADH + H+ <=> L-4-Hydroxyglutamate semialdehyde + NAD+ + H2O (R05051, EC 1.2.1.88). Catalysed by 1-pyrroline-5-carboxylate dehydrogenase: 121748612, 121748673, 121787251.
  L-erythro-4-Hydroxyglutamate => (4R)-4-Hydroxy-2-oxoglutarate. L-erythro-4-Hydroxyglutamate + 2-Oxoglutarate <=> (4R)-4-Hydroxy-2-oxoglutarate + L-Glutamate (R05052, EC 2.6.1.1). Catalysed by aspartate aminotransferase, chloroplastic: 121752423, 121785040; aspartate aminotransferase, cytoplasmic: 121741463, 121744554, 121804808, 121808470; aspartate aminotransferase, mitochondrial: 121804567, 121807215.
  L-1-Pyrroline-3-hydroxy-5-carboxylate => L-erythro-4-Hydroxyglutamate. L-1-Pyrroline-3-hydroxy-5-carboxylate + NAD+ + 2 H2O <=> L-erythro-4-Hydroxyglutamate + NADH + H+ (R04444, EC 1.2.1.88). Catalysed by 1-pyrroline-5-carboxylate dehydrogenase: 121748612, 121748673, 121787251.
  L-1-Pyrroline-3-hydroxy-5-carboxylate => L-erythro-4-Hydroxyglutamate. L-1-Pyrroline-3-hydroxy-5-carboxylate + NADP+ + 2 H2O <=> L-erythro-4-Hydroxyglutamate + NADPH + H+ (R04445, EC 1.2.1.88). Catalysed by 1-pyrroline-5-carboxylate dehydrogenase: 121748612, 121748673, 121787251.
  Peptide => L-Proline. Peptide + H2O <=> L-Proline + Peptide (R00135, EC 3.4.11.5). Catalysed by proline iminopeptidase: 121753708, 121754014, 121759557.

Name of this pathway: Arginine and proline metabolism - Salvia splendens (scarlet sage)
KEGG pathway sspl00330
Class: Metabolism > Amino acid metabolism

Modules complete in this genome:
  Proline biosynthesis, glutamate => proline (M00015)
  Proline degradation, proline => glutamate (M00970)
  Proline metabolism (M00972)
